Pathway: Steroid degradation - Archaeoglobus fulgidus DSM 8774
KEGG pathway afg00984
Organism: Archaeoglobus fulgidus DSM 8774 (Prokaryotes > Archaea > Methanobacteriota > Archaeoglobus)
Projected from a reference pathway through KEGG orthologs, so not all of it need apply to this organism.
Class: Metabolism > Xenobiotics biodegradation and metabolism

## Reactions
* 3-[(3aS,4S,5R,7aS)-5-Hydroxy-7a-methyl-1-oxooctahydro-1H-inden-4-yl]-3-oxopropanoyl-CoA => Acetyl-CoA + (3aS,4S,5R,7aS)-5-Hydroxy-7a-methyl-1-oxooctahydro-1H-indene-4-carboxyl-CoA. 3-[(3aS,4S,5R,7aS)-5-Hydroxy-7a-methyl-1-oxooctahydro-1H-inden-4-yl]-3-oxopropanoyl-CoA + CoA <=> (3aS,4S,5R,7aS)-5-Hydroxy-7a-methyl-1-oxooctahydro-1H-indene-4-carboxyl-CoA + Acetyl-CoA (R13479, EC 2.3.1.16). Catalysed by acetyl-CoA acyltransferase: AFULGI_00011240, AFULGI_00025360.
* 9-Carboxy-6-methyl-3,7-dioxononanoyl-CoA => Acetyl-CoA + 7-Carboxy-4-methyl-5-oxoheptanoyl-CoA. 9-Carboxy-6-methyl-3,7-dioxononanoyl-CoA + CoA <=> 7-Carboxy-4-methyl-5-oxoheptanoyl-CoA + Acetyl-CoA (R13483, EC 2.3.1.16). Catalysed by acetyl-CoA acyltransferase: AFULGI_00011240, AFULGI_00025360.
* 3,24-Dioxocholest-4-en-26-oyl-CoA => Propanoyl-CoA + 3-Oxochol-4-en-24-oyl-CoA. 3,24-Dioxocholest-4-en-26-oyl-CoA + CoA <=> 3-Oxochol-4-en-24-oyl-CoA + Propanoyl-CoA (R13467, EC 2.3.1.16). Catalysed by acetyl-CoA acyltransferase: AFULGI_00011240, AFULGI_00025360.
* 3,22-Dioxochol-4-en-24-oyl-CoA => Acetyl-CoA + 3-Oxopregnene-20-carboxyl-CoA. 3,22-Dioxochol-4-en-24-oyl-CoA + CoA <=> 3-Oxopregnene-20-carboxyl-CoA + Acetyl-CoA (R13471, EC 2.3.1.16). Catalysed by acetyl-CoA acyltransferase: AFULGI_00011240, AFULGI_00025360.
